Pyrimidine salvage in SAR92 clade bacterium H455

Genome GCA_024802545.1 (Gammaproteobacteria); 2 of 11 orthologous groups present.

- SsnA, Cytosine deaminase (COG0402; EC 3.5.4.1): NYF23_10830 (UVW34500.1, 440 aa)
  cytosine + H2O + H(+) = uracil + NH4(+)
- NrdA, Ribonucleotide reductase alpha subunit (COG0209; EC 1.17.4.1): NYF23_05130 (UVW35993.1, 720 aa)
  a 2'-deoxyribonucleoside 5'-diphosphate + [thioredoxin]-disulfide + H2O = a ribonucleoside 5'-diphosphate + [thioredoxin]-dithiol
Not found in this genome: Cdd (COG0295), Upp (COG0035), PyrR (COG2065), Udk (COG0572), DeoA (COG0213), NrdB (COG0208), Tdk (COG1435), Udp (COG2820), URH1 (COG1957)
